Lipid metabolism > fatty acid biosynthesis > citrate shuttle > ATP-dependent citrate lyase heterodimer > alpha chain
Cucumis sativus L., MapMan bin assignment (PLAZA 5.0)

Identifier: 5.1.1.2.1
Parent bin: Lipid metabolism > fatty acid biosynthesis > citrate shuttle > ATP-dependent citrate lyase heterodimer

Genes assigned to this bin (2):
- CsaV3_1G038000
- CsaV3_2G024770
